Axon guidance - Bubalus bubalis (water buffalo)
KEGG pathway bbub04360
Organism: Bubalus bubalis (water buffalo) (Eukaryotes > Animals > Mammals > Artiodactyla)
The steps and any description are KEGG's general ones. This genome's genes are matched to them by orthology.
Class: Organismal Systems > Development and regeneration

Axon guidance represents a key stage in the formation of neuronal network. Axons are guided by a variety of guidance factors, such as netrins, ephrins, Slits, and semaphorins. These guidance cues are read by growth cone receptors, and signal transduction pathways downstream of these receptors converge onto the Rho GTPases to elicit changes in cytoskeletal organization that determine which way the growth cone will turn.

Interactions and regulation (reference wiring, genes placed by orthology):
- Key: -> activation, -| inhibition, => induced expression, =| repressed expression, --- binding, -+- dissociation, ..> indirect effect, -/- lost interaction, ... state change.
- NTNG1 --- LRRC4C
- NTN1 -> DCC; the complex of DCC + UNC5D group (UNC5D, UNC5A, UNC5B, UNC5C)
- DCC -> PLCG1/PLCG2
- DCC -> PTK2 (phosphorylation)
- DCC --- NCK1
- NCK1 --- PAK1 group (PAK1, PAK2, PAK3, PAK4, PAK5, PAK6)
- PTK2 -> FYN; SRC
- SRC -> RAC1/RAC2; CDC42
- CDC42 -> PAK1 group; ABLIM3/ABLIM2/ABLIM1
- RAC1/RAC2 -> PAK1 group; ABLIM3/ABLIM2/ABLIM1
- FYN -> RAC1/RAC2; CDC42
- FYN -| RHOA
- RHOA -> ROCK1/ROCK2
- PLCG1/PLCG2 -> Calcium cation (indirect effect)
- Calcium cation -> PPP3CA group (PPP3CA, PPP3CC, PPP3CB, PPP3R2)
- PPP3CA group -> NFATC2/NFATC3/NFATC4 (dephosphorylation)
- NTNG2 --- LRRC4
- RGMA -> NEO1
- RGMA -| LRIG2
- NEO1 -> PTK2
- NEO1 --- ARHGEF12
- PTK2 -> RHOA (indirect effect)
- ROCK1/ROCK2 -> MYL9 group (MYL9, 102400287 [MYL12], 102400830 [MYL12], 102390226 [MYL12]) (phosphorylation)
- LRIG2 --- NEO1
- PTK2 -> DCC; UNC5D group (phosphorylation)
- UNC5D group --- PTPN11/102401129 [PTPN11]
- SRC -> DCC; UNC5D group (phosphorylation)
- EFNA5 group (EFNA5, EFNA2, EFNA1, EFNA3, EFNA4) -> RASA1; FYN; EPHA1 group (EPHA1, EPHA2, EPHA3, EPHA4, EPHA5, EPHA6, EPHA7, EPHA8)
- EPHA1 group -> ABL1; RASA1; NGEF
- NGEF -> RHOA
- NGEF -| RAC1/RAC2; CDC42
- RASA1 -| KRAS/NRAS/112587129 [HRAS]
- KRAS/NRAS/112587129 [HRAS] -> MAPK1/MAPK3 (indirect effect)
- ABL1 -> ENAH
- EFNB3/EFNB2/EFNB1 -> NCK2; EPHB1 group (EPHB1, EPHB2, EPHB3, EPHB4, EPHB6)
- EFNB3/EFNB2/EFNB1 --- RGS3
- RGS3 -| GNAI2/GNAI1/GNAI3
- NCK2 -> PTK2
- EPHB1 group -> ABL1; RASA1; NGEF
- CXCL12 -> CXCR4
- CXCR4 -> GNAI2/GNAI1/GNAI3
- SLIT1 -> ROBO2; ROBO1
- ROBO1 -> SRGAP2/SRGAP3/SRGAP1; the complex of NCK2 + PAK1 group
- the complex of NCK2 + PAK1 group -> RAC1/RAC2
- SRGAP2/SRGAP3/SRGAP1 -| CDC42
- ROBO2 -> SRGAP2/SRGAP3/SRGAP1; the complex of NCK2 + PAK1 group
- SLIT2 -> ROBO2; ROBO1
- ROBO3 -| ROBO1
- ABL1 -> ENAH; ROBO2; ROBO1 (phosphorylation)
- PAK1 group --- NCK2
- SEMA3C group (SEMA3C, SEMA3F, SEMA3G, SEMA3D, SEMA3A, SEMA3B, SEMA3E) -> NRP1
- L1CAM -> NRP1
- FES -> PLXNA1 group (PLXNA1, PLXNA4, PLXNA3, PLXNA2); the complex of DPYSL2 + DPYSL5 (phosphorylation)
- PLXNA1 group -> RAC1/RAC2
- PLXNA1 group --- RND1; NRP1
- PAK1 group -> LIMK1/LIMK2 (phosphorylation)
- LIMK1/LIMK2 -| CFL2/CFL1 (phosphorylation)
- RND1 -| RHOA
- FYN -> PLXNA1 group; CDK5/102399061 [CDK5] (phosphorylation)
- CDK5/102399061 [CDK5] -> DPYSL2 (phosphorylation)
- RHOD -| RND1
- RHOD --- PLXNA1 group
- DPYSL5 --- DPYSL2
- GSK3B -> DPYSL2 (phosphorylation)
- SEMA4F group (SEMA4F, SEMA4A, SEMA4C, SEMA4G, SEMA4B, SEMA4D) -> PLXNB2/PLXNB1/PLXNB3
- PLXNB2/PLXNB1/PLXNB3 -| RAC1/RAC2; RRAS/102399225 [RRAS]
- PLXNB2/PLXNB1/PLXNB3 --- MET; RND1; ARHGEF12
- RRAS/102399225 [RRAS] -> RHOA
- RHOA -> RAF1 (indirect effect)
- ARHGEF12 -> RHOA
- RND1 -> RHOA
- SEMA7A -> PLXNC1; ITGB1/102401695 [ITGB1]
- ITGB1/102401695 [ITGB1] -> PTK2 (indirect effect)
- PTK2 -> MAPK1/MAPK3 (indirect effect)
- SHH -> PTCH1; BOC
- PTCH1 -> SMO
- SMO -> PRKCA
- SMO -> Calcium cation (indirect effect)
- Calcium cation -> PRKCA
- PRKCA -> ILK (phosphorylation)
- BOC -> SMO
- SMO -> FYN/SRC (phosphorylation, indirect effect)
- WNT5B/WNT5A -> FZD3; RYK
- RYK -> Calcium cation (indirect effect)
- Calcium cation -> CAMK2B group (CAMK2B, CAMK2A, CAMK2G, CAMK2D)
- FZD3 -> Calcium cation (indirect effect)
- WNT4 -> FZD3
- FZD3 -> PIK3CB group (PIK3CB, PIK3CA, PIK3CD, PIK3R1, PIK3R2, 102395384 [PIK3R1_2_3]) (indirect effect)
- PIK3CB group -> PDPK1 (indirect effect)
- PDPK1 -> the complex of PRKCZ + PARD6A/PARD6G/PARD6B + PARD3 (indirect effect)
- the complex of PRKCZ + PARD6A/PARD6G/PARD6B + PARD3 -| GSK3B (phosphorylation)
- the complex of BMP7 + GDF7 -> the complex of BMPR1B + BMPR2
- the complex of BMPR1B + BMPR2 -> LIMK1
- LIMK1 -| CFL2/CFL1 (phosphorylation)
- TRPC1 group (TRPC1, TRPC3, TRPC4, TRPC6) -> BMPR2
- PPP3CA group -> SSH2/SSH3/SSH1
- SSH2/SSH3/SSH1 -> CFL2/CFL1 (dephosphorylation)
- PARD3 --- the complex of PRKCZ + PARD6A/PARD6G/PARD6B

Genes:
- NTNG1 (102404151): netrin-G1 isoform X4 [K07522]
- NTNG2 (102395709): netrin-G2 isoform X1 [K16359]
- LRRC4C (102398429): leucine-rich repeat-containing protein 4C [K07523]
- LRRC4 (102408557): leucine-rich repeat-containing protein 4 [K16351]
- NTN1 (102396994): netrin-1 isoform X2 [K06843]
- NTN3 (102394257): netrin-3 [K06844]
- NTN4 (102390059): netrin-4 isoform X5 [K06845]
- DCC (102403456): netrin receptor DCC isoform X3 [K06765]
- PLCG1 (102400354): 1-phosphatidylinositol 4,5-bisphosphate phosphodiesterase gamma-1 isoform X2 [K01116; EC 3.1.4.11]
- PLCG2 (102396307): 1-phosphatidylinositol 4,5-bisphosphate phosphodiesterase gamma-2 [K05859; EC 3.1.4.11]
- TRPC1 (102411380): short transient receptor potential channel 1 isoform X4 [K04964]
- TRPC3 (102397406): short transient receptor potential channel 3 isoform X4 [K04966]
- TRPC4 (102407365): short transient receptor potential channel 4 [K04967]
- TRPC6 (102412671): short transient receptor potential channel 6 isoform X6 [K04969]
- PPP3CA (102400064): serine/threonine-protein phosphatase 2B catalytic subunit alpha isoform isoform X1 [K04348; EC 3.1.3.16]
- PPP3CC (102415631): serine/threonine-protein phosphatase 2B catalytic subunit gamma isoform isoform X1 [K04348; EC 3.1.3.16]
- PPP3CB (102414534): serine/threonine-protein phosphatase 2B catalytic subunit beta isoform isoform X7 [K04348; EC 3.1.3.16]
- PPP3R2 (102400804): calcineurin subunit B type 2 [K06268]
- NFATC2 (102396612): nuclear factor of activated T-cells, cytoplasmic 2 isoform X5 [K17332]
- NFATC3 (102390438): nuclear factor of activated T-cells, cytoplasmic 3 isoform X1 [K17333]
- NFATC4 (102404650): nuclear factor of activated T-cells, cytoplasmic 4 isoform X1 [K17334]
- PTK2 (102389136): focal adhesion kinase 1 isoform X16 [K05725; EC 2.7.10.2]
- FYN (102416287): tyrosine-protein kinase Fyn isoform X3 [K05703; EC 2.7.10.2]
- SRC (102410133): proto-oncogene tyrosine-protein kinase Src isoform X2 [K05704; EC 2.7.10.2]
- RAC1 (102392559): ras-related C3 botulinum toxin substrate 1 isoform X1 [K04392]
- RAC2 (102393591): ras-related C3 botulinum toxin substrate 2 isoform X1 [K07860]
- CDC42 (102403472): cell division control protein 42 homolog isoform X1 [K04393]
- ABLIM3 (102404672): actin-binding LIM protein 3 isoform X7 [K07520]
- ABLIM2 (102416254): actin-binding LIM protein 2 isoform X8 [K07520]
- ABLIM1 (102415226): actin-binding LIM protein 1 isoform X13 [K07520]
- NCK1 (102414972): cytoplasmic protein NCK1 isoform X2 [K07365]
- PAK1 (102406385): serine/threonine-protein kinase PAK 1 [K04409; EC 2.7.11.1]
- PAK2 (102402670): serine/threonine-protein kinase PAK 2 [K04410; EC 2.7.11.1]
- PAK3 (102391225): serine/threonine-protein kinase PAK 3 isoform X4 [K05733; EC 2.7.11.1]
- PAK4 (102403192): serine/threonine-protein kinase PAK 4 isoform X1 [K05734; EC 2.7.11.1]
- PAK5 (102414520): serine/threonine-protein kinase PAK 5 [K05736; EC 2.7.11.1]
- PAK6 (102416629): serine/threonine-protein kinase PAK 6 [K05735; EC 2.7.11.1]
- RHOA (102402025): transforming protein RhoA [K04513]
- ROCK1 (102398804): rho-associated protein kinase 1 isoform X2 [K04514; EC 2.7.11.39]
- ROCK2 (102409368): rho-associated protein kinase 2 isoform X4 [K17388; EC 2.7.11.39]
- UNC5D (102402469): netrin receptor UNC5D isoform X6 [K07521]
- UNC5A (102415000): netrin receptor UNC5A isoform X2 [K07521]
- UNC5B (102397919): netrin receptor UNC5B isoform X1 [K07521]
- UNC5C (102402228): netrin receptor UNC5C isoform X1 [K07521]
- PTPN11 (102405817): tyrosine-protein phosphatase non-receptor type 11 isoform X1 [K07293; EC 3.1.3.48]
- 102401129: tyrosine-protein phosphatase non-receptor type 11 isoform X3 [K07293; EC 3.1.3.48]
- RGMA (102391979): repulsive guidance molecule A [K23096]
- NEO1 (102411955): neogenin isoform X8 [K06766]
- MYL9 (102390609): myosin regulatory light polypeptide 9 [K12755]
- 102400287: myosin regulatory light chain 12B [K12757]
- 102400830: myosin regulatory light polypeptide 9 isoform X1 [K12757]
- 102390226: myosin regulatory light polypeptide 9 [K12757]
- ARHGEF12 (102397446): rho guanine nucleotide exchange factor 12 isoform X2 [K07532]
- LRIG2 (102406759): leucine-rich repeats and immunoglobulin-like domains protein 2 isoform X4 [K24609]
- EFNA5 (102408361): ephrin-A5 isoform X1 [K05462]
- EFNA2 (102409583): ephrin-A2 [K05462]
- EFNA1 (123465878): ephrin-A1 isoform X2 [K05462]
- EFNA3 (123465882): ephrin-A3 isoform X2 [K05462]
- EFNA4 (123465883): ephrin-A4 isoform X3 [K05462]
- EFNB3 (102402384): ephrin-B3 [K05463]
- EFNB2 (102406429): ephrin-B2 [K05463]
- EFNB1 (102400321): ephrin-B1 [K05463]
- EPHA1 (102406225): ephrin type-A receptor 1 isoform X2 [K05102; EC 2.7.10.1]
- EPHA2 (102411877): ephrin type-A receptor 2 isoform X1 [K05103; EC 2.7.10.1]
- EPHA3 (102395730): ephrin type-A receptor 3 isoform X1 [K05104; EC 2.7.10.1]
- EPHA4 (102408191): ephrin type-A receptor 4 isoform X1 [K05105; EC 2.7.10.1]
- EPHA5 (102409379): ephrin type-A receptor 5 isoform X1 [K05106; EC 2.7.10.1]
- EPHA6 (102395501): ephrin type-A receptor 6 isoform X2 [K05107; EC 2.7.10.1]
- EPHA7 (102401791): ephrin type-A receptor 7 isoform X4 [K05108; EC 2.7.10.1]
- EPHA8 (102406387): ephrin type-A receptor 8 [K05109; EC 2.7.10.1]
- EPHB1 (102405759): ephrin type-B receptor 1 [K05110; EC 2.7.10.1]
- EPHB2 (102396059): ephrin type-B receptor 2 isoform X2 [K05111; EC 2.7.10.1]
- EPHB3 (102411720): ephrin type-B receptor 3 [K05112; EC 2.7.10.1]
- EPHB4 (102397457): ephrin type-B receptor 4 [K05113; EC 2.7.10.1]
- EPHB6 (102398020): ephrin type-B receptor 6 isoform X1 [K05114; EC 2.7.10.1]
- ABL1 (102401862): tyrosine-protein kinase ABL1 isoform X1 [K06619; EC 2.7.10.2]
- ENAH (102403436): protein enabled homolog isoform X2 [K05746]
- RASA1 (102416344): ras GTPase-activating protein 1 isoform X1 [K04352]
- NGEF (102415046): ephexin-1 isoform X1 [K07525]
- 112587129: GTPase HRas-like [K02833]
- KRAS (102392995): GTPase KRas isoform X2 [K07827]
- NRAS (102399487): GTPase NRas isoform X2 [K07828]
- MAPK1 (102396206): mitogen-activated protein kinase 1 isoform X1 [K04371; EC 2.7.11.24]
- MAPK3 (102403296): mitogen-activated protein kinase 3 [K04371; EC 2.7.11.24]
- NCK2 (102409945): cytoplasmic protein NCK2 [K19862]
- RGS3 (102391449): regulator of G-protein signaling 3 isoform X1 [K07524]
- CXCL12 (102403960): stromal cell-derived factor 1 isoform X1 [K10031]
- CXCR4 (102394323): C-X-C chemokine receptor type 4 [K04189]
- GNAI2 (102413668): guanine nucleotide-binding protein G(I) subunit alpha-2 [K04630]
- GNAI1 (102401306): guanine nucleotide-binding protein G(I) subunit alpha-1 [K04630]
- GNAI3 (102409247): guanine nucleotide-binding protein G(I) subunit alpha-3 [K04630]
- SLIT1 (102403465): slit homolog 1 protein [K06838]
- SLIT2 (102395026): slit homolog 2 protein isoform X5 [K06839]
- SLIT3 (102414878): slit homolog 3 protein isoform X1 [K06850]
- ROBO1 (102398609): roundabout homolog 1 isoform X2 [K06753]
- ROBO2 (102407640): roundabout homolog 2 isoform X2 [K06754]
- ROBO3 (102391876): roundabout homolog 3 [K06755]
- SRGAP2 (102397383): SLIT-ROBO Rho GTPase-activating protein 2 isoform X4 [K07526]
- SRGAP3 (102400168): SLIT-ROBO Rho GTPase-activating protein 3 isoform X1 [K07526]
- SRGAP1 (102405891): SLIT-ROBO Rho GTPase-activating protein 1 isoform X1 [K07526]
- SEMA3C (102395595): semaphorin-3C [K06840]
- SEMA3F (102412451): semaphorin-3F isoform X2 [K06840]
- SEMA3G (102390902): semaphorin-3G isoform X1 [K06840]
- SEMA3D (102406774): semaphorin-3D [K06840]
- SEMA3A (102411602): semaphorin-3A isoform X1 [K06840]
- SEMA3B (102413974): semaphorin-3B isoform X4 [K06840]
- SEMA3E (102411233): semaphorin-3E [K06840]
- PLXNA1 (102400537): plexin-A1 isoform X2 [K06820]
- PLXNA4 (102401355): plexin-A4 isoform X1 [K06820]
- PLXNA3 (102397124): plexin-A3 isoform X4 [K06820]
- PLXNA2 (102389478): plexin-A2 isoform X2 [K06820]
- NRP1 (102400457): neuropilin-1 isoform X4 [K06724]
- L1CAM (102410202): neural cell adhesion molecule L1 isoform X1 [K06550]
- LIMK1 (102391421): LIM domain kinase 1 isoform X1 [K05743; EC 2.7.11.1]
- LIMK2 (102406228): LIM domain kinase 2 isoform X1 [K05744; EC 2.7.11.1]
- CFL2 (102397941): cofilin-2 [K05765]
- CFL1 (102395516): cofilin-1 [K05765]
- RHOD (102407617): rho-related GTP-binding protein RhoD [K07530]
- RND1 (102405826): rho-related GTP-binding protein Rho6 [K07531]
- FES (102394880): tyrosine-protein kinase Fes/Fps isoform X2 [K07527; EC 2.7.10.2]
- DPYSL5 (102393533): dihydropyrimidinase-related protein 5 [K07529]
- DPYSL2 (102416438): dihydropyrimidinase-related protein 2 isoform X1 [K07528]
- CDK5 (102390186): cyclin-dependent-like kinase 5 [K02090; EC 2.7.11.22]
- 102399061: cyclin-dependent-like kinase 5 [K02090; EC 2.7.11.22]
- GSK3B (102401080): glycogen synthase kinase-3 beta isoform X2 [K03083; EC 2.7.11.26]
- SEMA4F (102414622): semaphorin-4F isoform X4 [K06521]
- SEMA4A (102390725): semaphorin-4A isoform X1 [K06521]
- SEMA4C (102406914): semaphorin-4C [K06521]
- SEMA4G (102408276): semaphorin-4G [K06521]
- SEMA4B (102413042): semaphorin-4B isoform X1 [K06521]
- SEMA4D (102396203): semaphorin-4D isoform X3 [K06521]
- SEMA5A (102409716): semaphorin-5A [K06841]
- SEMA5B (102406801): semaphorin-5B isoform X2 [K06841]
- SEMA6D (102412253): semaphorin-6D isoform X1 [K06842]
- SEMA6C (102391205): semaphorin-6C isoform X1 [K06842]
- SEMA6B (102393010): semaphorin-6B [K06842]
- SEMA6A (102410060): semaphorin-6A isoform X3 [K06842]
- PLXNB2 (102410770): plexin-B2 isoform X1 [K06821]
- PLXNB1 (102410323): plexin-B1 isoform X1 [K06821]
- PLXNB3 (102413074): plexin-B3 isoform X4 [K06821]
- MET (102393442): hepatocyte growth factor receptor isoform X2 [K05099; EC 2.7.10.1]
- RAF1 (102412922): RAF proto-oncogene serine/threonine-protein kinase isoform X1 [K04366; EC 2.7.11.1]
- RRAS (102398160): ras-related protein R-Ras [K07829]
- 102399225: Ras-related protein R-Ras [K07829]
- SEMA7A (102413632): semaphorin-7A isoform X2 [K06529]
- PLXNC1 (102407575): plexin-C1 isoform X1 [K06572]
- ITGB1 (102401423): integrin beta-1 isoform X1 [K05719]
- 102401695: LOW QUALITY PROTEIN: integrin beta-1-like [K05719]
- SHH (102412043): sonic hedgehog protein [K11988]
- PTCH1 (102389314): protein patched homolog 1 isoform X3 [K06225]
- SMO (102395174): smoothened homolog isoform X1 [K06226]
- PRKCA (102415611): protein kinase C alpha type isoform X4 [K02677; EC 2.7.11.13]
- ILK (102403164): integrin-linked protein kinase [K06272; EC 2.7.11.1]
- BOC (102394023): brother of CDO isoform X1 [K20020]
- WNT5B (102414969): protein Wnt-5b [K00444]
- WNT5A (102403744): protein Wnt-5a isoform X1 [K00444]
- FZD3 (102398294): frizzled-3 isoform X1 [K02329]
- RYK (102401090): tyrosine-protein kinase RYK isoform X1 [K05128; EC 2.7.10.1]
- CAMK2B (102396037): calcium/calmodulin-dependent protein kinase type II subunit beta isoform X1 [K04515; EC 2.7.11.17]
- CAMK2A (102397549): calcium/calmodulin-dependent protein kinase type II subunit alpha isoform X1 [K04515; EC 2.7.11.17]
- CAMK2G (102389415): calcium/calmodulin-dependent protein kinase type II subunit gamma isoform X19 [K04515; EC 2.7.11.17]
- CAMK2D (102416446): calcium/calmodulin-dependent protein kinase type II subunit delta isoform X7 [K04515; EC 2.7.11.17]
- WNT4 (102405649): protein Wnt-4 isoform X1 [K00408]
- PIK3CB (102404165): phosphatidylinositol 4,5-bisphosphate 3-kinase catalytic subunit beta isoform isoform X1 [K00922; EC 2.7.1.153]
- PIK3CA (102400519): phosphatidylinositol 4,5-bisphosphate 3-kinase catalytic subunit alpha isoform [K00922; EC 2.7.1.153]
- PIK3CD (102404610): phosphatidylinositol 4,5-bisphosphate 3-kinase catalytic subunit delta isoform isoform X1 [K00922; EC 2.7.1.153]
- PIK3R1 (102415109): phosphatidylinositol 3-kinase regulatory subunit alpha isoform X1 [K02649]
- PIK3R2 (102404517): phosphatidylinositol 3-kinase regulatory subunit beta isoform X1 [K02649]
- 102395384: phosphoinositide-3-kinase regulatory subunit alpha/beta/delta [K02649]
- PDPK1 (102410169): 3-phosphoinositide-dependent protein kinase 1 isoform X1 [K06276; EC 2.7.11.1]
- PARD3 (102400131): partitioning defective 3 homolog isoform X22 [K04237]
- PRKCZ (102403175): protein kinase C zeta type isoform X1 [K18952; EC 2.7.11.13]
- PARD6A (102401779): partitioning defective 6 homolog alpha isoform X1 [K06093]
- PARD6G (102407423): partitioning defective 6 homolog gamma [K06093]
- PARD6B (102394392): partitioning defective 6 homolog beta [K06093]
- SSH2 (102415482): protein phosphatase Slingshot homolog 2 isoform X5 [K05766; EC 3.1.3.16, 3.1.3.48]
- SSH3 (102408927): protein phosphatase Slingshot homolog 3 isoform X1 [K05766; EC 3.1.3.16, 3.1.3.48]
- SSH1 (102392462): protein phosphatase Slingshot homolog 1 [K05766; EC 3.1.3.16, 3.1.3.48]
- BMP7 (102399832): bone morphogenetic protein 7 [K16621]
- GDF7 (102404929): growth/differentiation factor 7 [K20013]
- BMPR2 (102393717): bone morphogenetic protein receptor type-2 [K04671; EC 2.7.11.30]
- BMPR1B (102399524): bone morphogenetic protein receptor type-1B isoform X2 [K13578; EC 2.7.11.30]

Compounds on the reference map, across all species:
Calcium cation

Related pathways:
- MAPK signaling pathway; Cytokine-cytokine receptor interaction; Wnt signaling pathway; Regulation of actin cytoskeleton
